Protein export - Cottoperca gobio
KEGG pathway cgob03060
Organism: Cottoperca gobio (Eukaryotes > Animals > Fishes > other Teleostei)
Projected from a reference pathway through KEGG orthologs, so not all of it need apply to this organism.
Class: Genetic Information Processing > Folding, sorting and degradation

The protein export is the active transport of proteins from the cytoplasm to the exterior of the cell, or to the periplasmic compartment in Gram-negative bacteria. The sec dependent pathway is the general protein export system that transports newly synthesized proteins into or across the cell membrane. The translocation channel is formed from a conserved trimeric membrane protein complex, called the Sec61/SecY complex. The twin-arginine translocation (Tat) pathway is another protein transport system that transports folded proteins in bacteria, archaea, and chloroplasts. Many Tat systems comprise three functionally different membrane proteins, TatA, TatB, and TatC, but TatA and TatE seem to have overlapping functions, with TatA having by far the more important role.

Genes:
  get3 (115014956): ATPase ASNA1 [K01551; EC 7.3.2.7, 7.3.-.-]
  srp14 (115027123): signal recognition particle subunit SRP14 [K03104]
  srp19 (115013758): signal recognition particle subunit SRP19 [K03105]
  srp68 (115009578): signal recognition particle subunit SRP68 [K03107]
  srp9 (115003532): signal recognition particle subunit SRP9 [K03109]
  oxa1l (115023617): YidC/Oxa1 family membrane protein insertase [K03217]
  sec61g (115025650): protein transport protein Sec61 subunit gamma [K07342]
  sec61b (115021109): protein transport protein Sec61 subunit beta [K09481]
  hspa5 (115016943): endoplasmic reticulum chaperone BiP [K09490; EC 5.6.1.10]
  sec63 (115003983): translocation protein SEC63 homolog [K09540]
  immp1l (115024507): mitochondrial inner membrane protease subunit 1 [K09647; EC 3.4.21.-]
  immp2l (115009647): mitochondrial inner membrane protease subunit 2 [K09648; EC 3.4.21.-]
  sec61a1a (115008011): protein transport protein Sec61 subunit alpha-like 1 [K10956]
  115008515: protein transport protein Sec61 subunit alpha [K10956]
  srprb (115017662): signal recognition particle receptor subunit beta [K12272]
  sec62 (115022833): translocation protein SEC62 [K12275]
  spcs1 (115007969): signal peptidase complex subunit 1 [K12946; EC 3.4.-.-]
  spcs2 (115018300): signal peptidase complex subunit 2 [K12947; EC 3.4.-.-]
  spcs3 (115006812): signal peptidase complex subunit 3 [K12948; EC 3.4.-.-]
  115006403: signal peptidase complex catalytic subunit SEC11A [K13280; EC 3.4.21.89]
  115025191: signal peptidase complex catalytic subunit SEC11A [K13280; EC 3.4.21.89]
  srpra (115017654): signal recognition particle receptor subunit alpha [K13431]
  sgta (115006746): small glutamine-rich tetratricopeptide repeat-containing protein alpha isoform X1 [K16365]
  get1 (115017426): tail-anchored protein insertion receptor WRB [K22384]
  ubl4a (115013360): ubiquitin-like protein 4A [K23388]
  tmem208 (115004261): transmembrane protein 208 [K27164]
